Sulfur relay system - Sutterella faecalis
KEGG pathway sutk04122
Organism: Sutterella faecalis (Prokaryotes > Bacteria > Betaproteobacteria > Sutterella)
Genes are placed on KEGG's reference pathway by orthology. The organism may not use every step.
Class: Genetic Information Processing > Folding, sorting and degradation

Ubiquitin and ubiquitin-like proteins (Ubls) are signalling messengers that control many cellular functions, such as cell proliferation, apoptosis, and DNA repair. It is suggested that Ub-protein modification evolved from prokaryotic sulfurtransfer systems. Molybdenum cofactor (Moco) and thiamin are sulfur-containing cofactors whose biosynthesis includes a key sulfur transfer step that uses unique sulfur carrier proteins, MoaD and ThiS. Ubiquitin, MoaD, and ThiS are all structurally related proteins whose C-termini are activated through adenylation by homologous E1-like enzymes. s2T biosynthesis may share similar chemistry with Moco and thiamin synthesis. In Saccharomyces cerevisiae, Urm1 and Uba4 function as part of a ubl protein conjugation system, though they have sequence homology to bacterial sulfur-transfer enzymes and the ability to function in sulfur transfer.

Interactions and regulation (reference wiring, genes placed by orthology)
Key: -> activation, -| inhibition, => induced expression, =| repressed expression, --- binding, -+- dissociation, ..> indirect effect, -/- lost interaction, ... state change.
FG381_06160 [iscS] -> FG381_04855 [tusA]
moaD --- FG381_07545 [moeB]
moaD -> moaE
FG381_06160 [iscS] -> FG381_07545 [moeB]

Genes
FG381_06160: IscS subfamily cysteine desulfurase [K04487; EC 2.8.1.7]
FG381_04855: sulfurtransferase TusA family protein [K04085; EC 2.8.1.-]
mnmA (FG381_06825): tRNA 2-thiouridine(34) synthase MnmA [K00566; EC 2.8.1.13]
moaE (FG381_05505): molybdopterin synthase catalytic subunit MoaE [K03635; EC 2.8.1.12]
moaA (FG381_05470): GTP 3',8-cyclase MoaA [K03639; EC 4.1.99.22]
moaD (FG381_05510): molybdopterin converting factor subunit 1 [K03636]
FG381_07545: HesA/MoeB/ThiF family protein [K21029; EC 2.7.7.80]
moaC (FG381_06920): cyclic pyranopterin monophosphate synthase MoaC [K03637; EC 4.6.1.17]
FG381_09445: molybdopterin adenylyltransferase [K03831; EC 2.7.7.75]
